A KEGG organism pathway
Organism: Kocuria palustris (Prokaryotes > Bacteria > Actinomycetota > Kocuria)
The steps and any description are KEGG's general ones. This genome's genes are matched to them by orthology.

## Reactions
  2-Bromomaleylacetate => 2-Maleylacetate. 2-Bromomaleylacetate + NADH + H+ <=> 2-Maleylacetate + NAD+ + Bromide (R07781, EC 1.3.1.32). Catalysed by maleylacetate reductase: KPaMU14_06550.
  2-Fluorobenzoate => 2-Fluorocyclohexadiene-cis,cis-1,2-diol-1-carboxylate. 2-Fluorobenzoate + NADH + H+ + Oxygen <=> 2-Fluorocyclohexadiene-cis,cis-1,2-diol-1-carboxylate + NAD+ (R08100, EC 1.14.12.10). Catalysed by benzoate/toluate 1,2-dioxygenase subunit alpha: KPaMU14_10920; benzoate/toluate 1,2-dioxygenase subunit beta: KPaMU14_10925; benzoate/toluate 1,2-dioxygenase reductase component: KPaMU14_10930.
  2-Fluorobenzoate => 6-Fluorocyclohexadiene-cis,cis-1,2-diol-1-carboxylate. 2-Fluorobenzoate + NADH + H+ + Oxygen <=> 6-Fluorocyclohexadiene-cis,cis-1,2-diol-1-carboxylate + NAD+ (R08101, EC 1.14.12.10). Catalysed by benzoate/toluate 1,2-dioxygenase subunit alpha: KPaMU14_10920; benzoate/toluate 1,2-dioxygenase subunit beta: KPaMU14_10925; benzoate/toluate 1,2-dioxygenase reductase component: KPaMU14_10930.
  3-Fluorocatechol => 2-Fluoro-cis,cis-muconate. 3-Fluorocatechol + Oxygen <=> 2-Fluoro-cis,cis-muconate (R08114, EC 1.13.11.1). Catalysed by catechol 1,2-dioxygenase: KPaMU14_10915.
  4-Fluorocatechol => 3-Fluoro-cis,cis-muconate. 4-Fluorocatechol + Oxygen <=> 3-Fluoro-cis,cis-muconate (R08115, EC 1.13.11.1). Catalysed by catechol 1,2-dioxygenase: KPaMU14_10915.
  3-Fluorobenzoate => 3-Fluorocyclohexadiene-cis,cis-1,2-diol-1-carboxylate. 3-Fluorobenzoate + NADH + Oxygen + H+ <=> 3-Fluorocyclohexadiene-cis,cis-1,2-diol-1-carboxylate + NAD+ (R08108, EC 1.14.12.10). Catalysed by benzoate/toluate 1,2-dioxygenase subunit alpha: KPaMU14_10920; benzoate/toluate 1,2-dioxygenase subunit beta: KPaMU14_10925; benzoate/toluate 1,2-dioxygenase reductase component: KPaMU14_10930.
  3-Fluorocyclohexadiene-cis,cis-1,2-diol-1-carboxylate => 3-Fluorocatechol. 3-Fluorocyclohexadiene-cis,cis-1,2-diol-1-carboxylate + NAD+ <=> 3-Fluorocatechol + NADH + CO2 + H+ (R08111, EC 1.3.1.25). Catalysed by dihydroxycyclohexadiene carboxylate dehydrogenase: benD (KPaMU14_10935).
  3-Fluorobenzoate => 5-Fluorocyclohexadiene-cis,cis-1,2-diol-1-carboxylate. 3-Fluorobenzoate + NADH + H+ + Oxygen <=> 5-Fluorocyclohexadiene-cis,cis-1,2-diol-1-carboxylate + NAD+ (R08109, EC 1.14.12.10). Catalysed by benzoate/toluate 1,2-dioxygenase subunit alpha: KPaMU14_10920; benzoate/toluate 1,2-dioxygenase subunit beta: KPaMU14_10925; benzoate/toluate 1,2-dioxygenase reductase component: KPaMU14_10930.
  5-Fluorocyclohexadiene-cis,cis-1,2-diol-1-carboxylate => 4-Fluorocatechol. 5-Fluorocyclohexadiene-cis,cis-1,2-diol-1-carboxylate + NAD+ <=> 4-Fluorocatechol + NADH + CO2 + H+ (R08112, EC 1.3.1.25). Catalysed by dihydroxycyclohexadiene carboxylate dehydrogenase: benD.
  4-Fluorobenzoate => 4-Fluorocyclohexadiene-cis,cis-1,2-diol-1-carboxylate. 4-Fluorobenzoate + NADH + H+ + Oxygen <=> 4-Fluorocyclohexadiene-cis,cis-1,2-diol-1-carboxylate + NAD+ (R08110, EC 1.14.12.10). Catalysed by benzoate/toluate 1,2-dioxygenase subunit alpha: KPaMU14_10920; benzoate/toluate 1,2-dioxygenase subunit beta: KPaMU14_10925; benzoate/toluate 1,2-dioxygenase reductase component: KPaMU14_10930.
  4-Fluorocyclohexadiene-cis,cis-1,2-diol-1-carboxylate => 4-Fluorocatechol. 4-Fluorocyclohexadiene-cis,cis-1,2-diol-1-carboxylate + NAD+ <=> 4-Fluorocatechol + NADH + CO2 + H+ (R08113, EC 1.3.1.25). Catalysed by dihydroxycyclohexadiene carboxylate dehydrogenase: benD.

This pathway is Fluorobenzoate degradation - Kocuria palustris.
KEGG pathway kpl00364
Class: Metabolism > Xenobiotics biodegradation and metabolism
